Organism: Physcomitrium patens
Source: MapMan bin assignment (PLAZA 5.0)

Genes assigned to this bin (3):
- LOC112273447 (putative apyrase 3)
- LOC112276037 (putative apyrase 6)
- LOC112286663 (putative apyrase 6)

MapMan bin: Nucleotide metabolism > purines > extracellular ATP > apyrase (APY)
Identifier: 6.1.6.2
Parent bin: Nucleotide metabolism > purines > extracellular ATP
